One subsystem of EMBL GEMs Pseudodonghicola xiamenensis DSM 18339, a genome-scale metabolic model of Pseudodonghicola xiamenensis DSM 18339: 5 reactions and 5 genes.
The model file names no subsystems; reactions are grouped by the subsystem or pathway that their identifiers have in BiGG, VMH, KEGG or MetaCyc, so a group may be only a fragment of its pathway.

1. L-alanine dehydrogenase, EC 1.4.1.1
   L-Alanine + H2O + NAD+ -> H+ + NADH + Ammonium + Pyruvate  (cytosol)
   Genes: WP_028093195.1

2. Carboxyspermidine dehydrogenase, EC 1.5.1.43
   L-Aspartate 4-semialdehyde + H+ + NADPH + Putrescine -> H2O + NADP+ + Carboxyspermidine  (cytosol)
   Genes: WP_028094475.1

3. Carboxynorspermidine decarboxylase, EC 4.1.1.96
   H+ + Carboxyspermidine -> CO2 + Spermidine  (cytosol)
   Genes: WP_028094476.1

4. Ornithine transacetylase, EC 2.3.1.35
   N2-Acetyl-L-ornithine + L-Glutamate <-> N-Acetyl-L-glutamate + Ornithine  (cytosol)
   Genes: WP_028092573.1 or WP_028092707.1

5. Phosphoserine:homoserine phosphotransferase
   L-Homoserine + O-Phospho-L-serine -> O-Phospho-L-homoserine + L-Serine  (cytosol)

Subsystem: Amino Acid Metabolism